Organism: Pandoraea sputorum. Proteins placed by automatic annotation (unreviewed entries).

Sub-pathway: L-glutamate and succinate from L-arginine
Step 2 of 5: N-succinylarginine dihydrolase (EC 3.5.3.23). Genes: astB (SAMEA4530655_02136, A0A239SHM1)
  N(2)-succinyl-L-arginine + 2 H2O + 2 H(+) = N(2)-succinyl-L-ornithine + 2 NH4(+) + CO2 [RHEA:19533]
Step 4 of 5: succinylglutamate-semialdehyde dehydrogenase (EC 1.2.1.71). Genes: astD (SAMEA4530655_02135, A0A239SH61)
  N-succinyl-L-glutamate 5-semialdehyde + NAD(+) + H2O = N-succinyl-L-glutamate + NADH + 2 H(+) [RHEA:10812]
Step 5 of 5: succinylglutamate desuccinylase (EC 3.5.1.96). Genes: astE (SAMEA4530655_02134, A0A239SH24)
  N-succinyl-L-glutamate + H2O = L-glutamate + succinate [RHEA:15169]

Pathway: L-arginine degradation via AST pathway (amino-acid degradation) in Pandoraea sputorum.
